Organism: Acetobacteroides hydrogenigenes. Proteins placed by automatic annotation (unreviewed entries).

Member: UDP-glucose 4-epimerase (EC 5.1.3.2). Genes: CLV25_10246 (A0A4R2ESS3)
  UDP-alpha-D-glucose = UDP-alpha-D-galactose [RHEA:22168]

Pathway: galactose metabolism (carbohydrate metabolism) in Acetobacteroides hydrogenigenes.
